Organism: Shimia haliotis. Proteins placed by automatic annotation (unreviewed entries).

Member: glycine hydroxymethyltransferase (EC 2.1.2.1); D-alanine 2-hydroxymethyltransferase (EC 2.1.2.7). Genes: glyA (SAMN04488036_11075, A0A1I4H077)
  (6R)-5,10-methylene-5,6,7,8-tetrahydrofolate + glycine + H2O = (6S)-5,6,7,8-tetrahydrofolate + L-serine [RHEA:15481]
  (6R)-5,10-methylene-5,6,7,8-tetrahydrofolate + D-alanine + H2O = 2-methylserine + (6S)-5,6,7,8-tetrahydrofolate [RHEA:10064]
Member: methylenetetrahydrofolate reductase (NADH) (EC 1.5.1.54); methylenetetrahydrofolate reductase [NAD(P)H] (EC 1.5.1.20). Genes: SAMN04488036_101202 (A0A1I4A8H7)
  (6S)-5-methyl-5,6,7,8-tetrahydrofolate + NAD(+) = (6R)-5,10-methylene-5,6,7,8-tetrahydrofolate + NADH + H(+) [RHEA:19821]
Member: formate--tetrahydrofolate ligase (EC 6.3.4.3). Genes: fhs (SAMN04488036_102291, A0A1I4CKH9)
  (6S)-5,6,7,8-tetrahydrofolate + formate + ATP = (6R)-10-formyltetrahydrofolate + ADP + phosphate [RHEA:20221]
Member: methylenetetrahydrofolate dehydrogenase (NADP(+)) (EC 1.5.1.5); methenyltetrahydrofolate cyclohydrolase (EC 3.5.4.9). Genes: folD (SAMN04488036_102289, A0A1I4CJF1)
  (6R)-5,10-methylene-5,6,7,8-tetrahydrofolate + NADP(+) = (6R)-5,10-methenyltetrahydrofolate + NADPH [RHEA:22812]
  (6R)-5,10-methenyltetrahydrofolate + H2O = (6R)-10-formyltetrahydrofolate + H(+) [RHEA:23700]
Member: methenyltetrahydrofolate cyclohydrolase (EC 3.5.4.9); methylenetetrahydrofolate dehydrogenase (NADP(+)) (EC 1.5.1.5). Genes: folD (SAMN04488036_102288, A0A1I4CJD1)
  (6R)-5,10-methenyltetrahydrofolate + H2O = (6R)-10-formyltetrahydrofolate + H(+) [RHEA:23700]
  (6R)-5,10-methylene-5,6,7,8-tetrahydrofolate + NADP(+) = (6R)-5,10-methenyltetrahydrofolate + NADPH [RHEA:22812]

Pathway: tetrahydrofolate interconversion (one-carbon metabolism) in Shimia haliotis.
